# Protein modification > lipidation > N-terminal myristoylation

Organism: Manihot esculenta
Source: MapMan bin assignment (MapMan store resource 540)

Protein modification > lipidation > N-terminal myristoylation > N-myristoyltransferase (2):
LOC110603502, LOC110613821

Identifier: 18.3.1
Parent bin: Protein modification > lipidation
Child terms with annotated genes: Protein modification > lipidation > N-terminal myristoylation > N-myristoyltransferase (2)
